One subsystem of EMBL GEMs Thermus igniterrae ATCC 700962, a genome-scale metabolic model of Thermus igniterrae ATCC 700962: 99 reactions and 32 genes.
The model file names no subsystems; reactions are grouped by the subsystem or pathway that their identifiers have in BiGG, VMH, KEGG or MetaCyc, so a group may be only a fragment of its pathway.

1. 3-oxoacyl-[acyl-carrier-protein] reductase (n-C4:0), EC 1.1.1.100
   Acetoacetyl-ACP + H+ + NADPH ⇌ (3R)-3-Hydroxyacyl-[acyl-carrier protein] + NADP+  (cytosol)
   Genes: WP_018111510.1 or WP_018111781.1 or WP_018112028.1 or WP_018112032.1

2. 3-hydroxyacyl-[acyl-carrier-protein] dehydratase (n-C4:0), EC 4.2.1.58
   (3R)-3-Hydroxyacyl-[acyl-carrier protein] → But-2-enoyl-[acyl-carrier protein] + H2O  (cytosol)
   Genes: WP_018111132.1

3. Enoyl-[acyl-carrier-protein] reductase (NADH) (n-C4:0), EC 2.3.1.-
   But-2-enoyl-[acyl-carrier protein] + H+ + NADH → Butyryl-ACP (n-C4:0ACP) + NAD+  (cytosol)
   Genes: WP_018111865.1 or WP_018111949.1

4. 3-oxoacyl-[acyl-carrier-protein] synthase (n-C6:0), EC 2.3.1.86
   Butyryl-ACP (n-C4:0ACP) + H+ + Malonyl-[acyl-carrier protein] → 3-Oxohexanoyl-[acyl-carrier protein] + Acyl carrier protein + CO2  (cytosol)
   Genes: WP_018111602.1 or WP_018111779.1 or WP_026174996.1

5. 3-oxoacyl-[acyl-carrier-protein] reductase (n-C6:0), EC 2.3.1.86
   3-Oxohexanoyl-[acyl-carrier protein] + H+ + NADPH ⇌ (R)-3-Hydroxyhexanoyl-[acyl-carrier protein] + NADP+  (cytosol)
   Genes: WP_018111510.1 or WP_018111781.1 or WP_018112028.1 or WP_018112032.1

6. 3-hydroxyacyl-[acyl-carrier-protein] dehydratase (n-C6:0), EC 4.2.1.59
   (R)-3-Hydroxyhexanoyl-[acyl-carrier protein] → H2O + Trans-Hex-2-enoyl-[acyl-carrier protein]  (cytosol)
   Genes: WP_018111132.1

7. Enoyl-[acyl-carrier-protein] reductase (NADH) (n-C6:0), EC 2.3.1.-
   H+ + NADH + Trans-Hex-2-enoyl-[acyl-carrier protein] → Hexanoyl-ACP (n-C6:0ACP) + NAD+  (cytosol)
   Genes: WP_018111865.1 or WP_018111949.1

8. 3-oxoacyl-[acyl-carrier-protein] synthase (n-C8:0), EC 2.3.1.86
   H+ + Hexanoyl-ACP (n-C6:0ACP) + Malonyl-[acyl-carrier protein] → 3-Oxooctanoyl-[acyl-carrier protein] + Acyl carrier protein + CO2  (cytosol)
   Genes: WP_018111602.1 or WP_018111779.1 or WP_026174996.1

9. 3-oxoacyl-[acyl-carrier-protein] reductase (n-C8:0), EC 2.3.1.86
   3-Oxooctanoyl-[acyl-carrier protein] + H+ + NADPH ⇌ (R)-3-Hydroxyoctanoyl-[acyl-carrier protein] + NADP+  (cytosol)
   Genes: WP_018111510.1 or WP_018111781.1 or WP_018112028.1 or WP_018112032.1

10. 3-hydroxyacyl-[acyl-carrier-protein] dehydratase (n-C8:0), EC 4.2.1.59
   (R)-3-Hydroxyoctanoyl-[acyl-carrier protein] → H2O + Trans-Oct-2-enoyl-[acyl-carrier protein]  (cytosol)
   Genes: WP_018111132.1

11. Enoyl-[acyl-carrier-protein] reductase (NADH) (n-C8:0), EC 2.3.1.-
   H+ + NADH + Trans-Oct-2-enoyl-[acyl-carrier protein] → NAD+ + Octanoyl-ACP (n-C8:0ACP)  (cytosol)
   Genes: WP_018111865.1 or WP_018111949.1

12. 3-oxoacyl-[acyl-carrier-protein] synthase (n-C10:0), EC 2.3.1.86
   H+ + Malonyl-[acyl-carrier protein] + Octanoyl-ACP (n-C8:0ACP) → 3-Oxodecanoyl-[acyl-carrier protein] + Acyl carrier protein + CO2  (cytosol)
   Genes: WP_018111602.1 or WP_018111779.1 or WP_026174996.1

13. 3-oxoacyl-[acyl-carrier-protein] reductase (n-C10:0), EC 2.3.1.86
   3-Oxodecanoyl-[acyl-carrier protein] + H+ + NADPH ⇌ (R)-3-Hydroxydecanoyl-[acyl-carrier protein] + NADP+  (cytosol)
   Genes: WP_018111510.1 or WP_018111781.1 or WP_018112028.1 or WP_018112032.1

14. 3-hydroxyacyl-[acyl-carrier-protein] dehydratase (n-C10:0), EC 4.2.1.59
   (R)-3-Hydroxydecanoyl-[acyl-carrier protein] → H2O + Trans-Dec-2-enoyl-[acyl-carrier protein]  (cytosol)
   Genes: WP_018111132.1

15. Enoyl-[acyl-carrier-protein] reductase (NADH) (n-C10:0), EC 2.3.1.-
   H+ + NADH + Trans-Dec-2-enoyl-[acyl-carrier protein] → Decanoyl-ACP (n-C10:0ACP) + NAD+  (cytosol)
   Genes: WP_018111865.1 or WP_018111949.1

16. 3-oxoacyl-[acyl-carrier-protein] synthase (n-C12:0), EC 2.3.1.86
   Decanoyl-ACP (n-C10:0ACP) + H+ + Malonyl-[acyl-carrier protein] → 3-Oxododecanoyl-[acyl-carrier protein] + Acyl carrier protein + CO2  (cytosol)
   Genes: WP_018111602.1 or WP_018111779.1 or WP_026174996.1

17. 3-oxoacyl-[acyl-carrier-protein] reductase (n-C12:0), EC 2.3.1.86
   3-Oxododecanoyl-[acyl-carrier protein] + H+ + NADPH ⇌ (R)-3-Hydroxydodecanoyl-[acyl-carrier protein] + NADP+  (cytosol)
   Genes: WP_018111510.1 or WP_018111781.1 or WP_018112028.1 or WP_018112032.1

18. 3-hydroxyacyl-[acyl-carrier-protein] dehydratase (n-C12:0), EC 4.2.1.59
   (R)-3-Hydroxydodecanoyl-[acyl-carrier protein] → H2O + Trans-Dodec-2-enoyl-[acyl-carrier protein]  (cytosol)
   Genes: WP_018111132.1

19. Enoyl-[acyl-carrier-protein] reductase (NADH) (n-C12:0), EC 2.3.1.-
   H+ + NADH + Trans-Dodec-2-enoyl-[acyl-carrier protein] → Dodecanoyl-ACP (n-C12:0ACP) + NAD+  (cytosol)
   Genes: WP_018111865.1 or WP_018111949.1

20. 3-oxoacyl-[acyl-carrier-protein] synthase (n-C14:0), EC 2.3.1.86
   Dodecanoyl-ACP (n-C12:0ACP) + H+ + Malonyl-[acyl-carrier protein] → 3-Oxotetradecanoyl-[acyl-carrier protein] + Acyl carrier protein + CO2  (cytosol)
   Genes: WP_018111602.1 or WP_018111779.1 or WP_026174996.1

21. 3-oxoacyl-[acyl-carrier-protein] reductase (n-C14:0), EC 2.3.1.86
   3-Oxotetradecanoyl-[acyl-carrier protein] + H+ + NADPH ⇌ (R)-3-Hydroxytetradecanoyl-[acyl-carrier protein] + NADP+  (cytosol)
   Genes: WP_018111510.1 or WP_018111781.1 or WP_018112028.1 or WP_018112032.1

22. 3-hydroxyacyl-[acyl-carrier-protein] dehydratase (n-C14:0), EC 4.2.1.59
   (R)-3-Hydroxytetradecanoyl-[acyl-carrier protein] → H2O + Trans-Tetradec-2-enoyl-[acyl-carrier protein]  (cytosol)
   Genes: WP_018111132.1

23. Enoyl-[acyl-carrier-protein] reductase (NADH) (n-C14:0), EC 2.3.1.-
   H+ + NADH + Trans-Tetradec-2-enoyl-[acyl-carrier protein] → Myristoyl-ACP (n-C14:0ACP) + NAD+  (cytosol)
   Genes: WP_018111865.1 or WP_018111949.1

24. 3-oxoacyl-[acyl-carrier-protein] synthase (n-C16:0), EC 2.3.1.86
   H+ + Malonyl-[acyl-carrier protein] + Myristoyl-ACP (n-C14:0ACP) → 3-Oxohexadecanoyl-[acyl-carrier protein] + Acyl carrier protein + CO2  (cytosol)
   Genes: WP_018111602.1 or WP_018111779.1 or WP_026174996.1

25. 3-oxoacyl-[acyl-carrier-protein] reductase (n-C16:0), EC 2.3.1.86
   3-Oxohexadecanoyl-[acyl-carrier protein] + H+ + NADPH ⇌ R-3-hydroxypalmitoyl-[acyl-carrier protein] + NADP+  (cytosol)
   Genes: WP_018111510.1 or WP_018111781.1 or WP_018112028.1 or WP_018112032.1

26. 3-hydroxyacyl-[acyl-carrier-protein] dehydratase (n-C16:0), EC 4.2.1.59
   R-3-hydroxypalmitoyl-[acyl-carrier protein] → H2O + Trans-Hexadec-2-enoyl-[acyl-carrier protein]  (cytosol)
   Genes: WP_018111132.1

27. Enoyl-[acyl-carrier-protein] reductase (NADH) (n-C16:0), EC 1.3.1.9
   H+ + NADH + Trans-Hexadec-2-enoyl-[acyl-carrier protein] → NAD+ + Palmitoyl-ACP (n-C16:0ACP)  (cytosol)
   Genes: WP_018111865.1 or WP_018111949.1

28. 3-oxoacyl-[acyl-carrier-protein] synthase (n-C18:0), EC 2.3.1.41
   H+ + Malonyl-[acyl-carrier protein] + Palmitoyl-ACP (n-C16:0ACP) → 3-Oxooctadecanoyl-[acyl-carrier protein] + Acyl carrier protein + CO2  (cytosol)
   Genes: WP_018111602.1 or WP_018111779.1 or WP_026174996.1

29. 3-oxoacyl-[acyl-carrier-protein] reductase (n-C18:0), EC 1.1.1.100
   3-Oxooctadecanoyl-[acyl-carrier protein] + H+ + NADPH ⇌ (R)-3-Hydroxyoctadecanoyl-[acyl-carrier protein] + NADP+  (cytosol)
   Genes: WP_018111510.1 or WP_018111781.1 or WP_018112028.1 or WP_018112032.1

30. 3-hydroxyacyl-[acyl-carrier-protein] dehydratase (n-C18:0), EC 4.2.1.61
   (R)-3-Hydroxyoctadecanoyl-[acyl-carrier protein] → H2O + Trans-octadec-2-enoyl-[acyl-carrier protein]  (cytosol)
   Genes: WP_018111132.1

31. Enoyl-[acyl-carrier-protein] reductase (NADH) (n-C18:0), EC 1.3.1.9
   H+ + NADH + Trans-octadec-2-enoyl-[acyl-carrier protein] → NAD+ + Octadecanoyl-ACP (n-C18:0ACP)  (cytosol)
   Genes: WP_018111865.1 or WP_018111949.1

32. Enoyl-[acyl-carrier-protein] reductase (NADPH) (n-C18:0), EC 1.3.1.10
   H+ + NADPH + Trans-octadec-2-enoyl-[acyl-carrier protein] → NADP+ + Octadecanoyl-ACP (n-C18:0ACP)  (cytosol)
   Genes: WP_018111949.1

33. Enoyl-[acyl-carrier-protein] reductase (NADPH) (n-C16:0), EC 1.3.1.10
   H+ + NADPH + Trans-Hexadec-2-enoyl-[acyl-carrier protein] → NADP+ + Palmitoyl-ACP (n-C16:0ACP)  (cytosol)
   Genes: WP_018111949.1

34. Enoyl-[acyl-carrier-protein] reductase (NADPH) (n-C14:0), EC 2.3.1.86
   H+ + NADPH + Trans-Tetradec-2-enoyl-[acyl-carrier protein] → Myristoyl-ACP (n-C14:0ACP) + NADP+  (cytosol)
   Genes: WP_018111949.1

35. Enoyl-[acyl-carrier-protein] reductase (NADPH) (n-C12:0), EC 2.3.1.86
   H+ + NADPH + Trans-Dodec-2-enoyl-[acyl-carrier protein] → Dodecanoyl-ACP (n-C12:0ACP) + NADP+  (cytosol)
   Genes: WP_018111949.1

36. Enoyl-[acyl-carrier-protein] reductase (NADPH) (n-C10:0), EC 2.3.1.86
   H+ + NADPH + Trans-Dec-2-enoyl-[acyl-carrier protein] → Decanoyl-ACP (n-C10:0ACP) + NADP+  (cytosol)
   Genes: WP_018111949.1

37. Trans-2-decenoyl-ACP isomerase
   Trans-Dec-2-enoyl-[acyl-carrier protein] ⇌ Cis-dec-3-enoyl-[acyl-carrier protein] (n-C10:1)  (cytosol)

38. 3-oxoacyl-[acyl-carrier-protein] synthase (n-C12:1), EC 2.3.1.41
   Cis-dec-3-enoyl-[acyl-carrier protein] (n-C10:1) + H+ + Malonyl-[acyl-carrier protein] → 3-oxo-cis-dodec-5-enoyl-[acyl-carrier protein] + Acyl carrier protein + CO2  (cytosol)
   Genes: WP_018111602.1 or WP_018111779.1 or WP_026174996.1

39. 3-oxoacyl-[acyl-carrier-protein] reductase (n-C12:1), EC 1.1.1.100
   3-oxo-cis-dodec-5-enoyl-[acyl-carrier protein] + H+ + NADPH → (R)-3-hydroxy-cis-dodec-5-enoyl-[acyl-carrier protein] + NADP+  (cytosol)
   Genes: WP_018111510.1 or WP_018111781.1 or WP_018112028.1 or WP_018112032.1

40. 3-hydroxyacyl-[acyl-carrier-protein] dehydratase (n-C12:1), EC 4.2.1.61
   (R)-3-hydroxy-cis-dodec-5-enoyl-[acyl-carrier protein] → H2O + Trans-3-cis-5-dodecenoyl-[acyl-carrier protein]  (cytosol)
   Genes: WP_018111132.1

41. Enoyl-[acyl-carrier-protein] reductase (NADH) (n-C12:1), EC 1.3.1.9
   H+ + NADH + Trans-3-cis-5-dodecenoyl-[acyl-carrier protein] → Cis-dodec-5-enoyl-[acyl-carrier protein] (n-C12:1) + NAD+  (cytosol)
   Genes: WP_018111865.1 or WP_018111949.1

42. 3-oxoacyl-[acyl-carrier-protein] synthase (n-C14:1), EC 2.3.1.41
   Cis-dodec-5-enoyl-[acyl-carrier protein] (n-C12:1) + H+ + Malonyl-[acyl-carrier protein] → 3-oxo-cis-myristol-7-eoyl-[acyl-carrier protein] + Acyl carrier protein + CO2  (cytosol)
   Genes: WP_018111602.1 or WP_018111779.1 or WP_026174996.1

43. 3-oxoacyl-[acyl-carrier-protein] reductase (n-C14:1), EC 1.1.1.100
   3-oxo-cis-myristol-7-eoyl-[acyl-carrier protein] + H+ + NADPH → (R)-3-hydroxy-cis-myristol-7-eoyl-[acyl-carrier protein] + NADP+  (cytosol)
   Genes: WP_018111510.1 or WP_018111781.1 or WP_018112028.1 or WP_018112032.1

44. 3-hydroxyacyl-[acyl-carrier-protein] dehydratase (n-C14:1), EC 4.2.1.61
   (R)-3-hydroxy-cis-myristol-7-eoyl-[acyl-carrier protein] → H2O + Trans-3-cis-7-myristoleoyl-[acyl-carrier protein]  (cytosol)
   Genes: WP_018111132.1

45. Enoyl-[acyl-carrier-protein] reductase (NADH) (n-C14:1), EC 1.3.1.9
   H+ + NADH + Trans-3-cis-7-myristoleoyl-[acyl-carrier protein] → NAD+ + Cis-tetradec-7-enoyl-[acyl-carrier protein] (n-C14:1)  (cytosol)
   Genes: WP_018111865.1 or WP_018111949.1

46. 3-oxoacyl-[acyl-carrier-protein] synthase (n-C16:1), EC 2.3.1.41
   H+ + Malonyl-[acyl-carrier protein] + Cis-tetradec-7-enoyl-[acyl-carrier protein] (n-C14:1) → 3-oxo-cis-palm-9-eoyl-[acyl-carrier protein] + Acyl carrier protein + CO2  (cytosol)
   Genes: WP_018111602.1 or WP_018111779.1 or WP_026174996.1

47. 3-oxoacyl-[acyl-carrier-protein] reductase (n-C16:1), EC 1.1.1.100
   3-oxo-cis-palm-9-eoyl-[acyl-carrier protein] + H+ + NADPH → (R)-3-hydroxy-cis-palm-9-eoyl-[acyl-carrier protein] + NADP+  (cytosol)
   Genes: WP_018111510.1 or WP_018111781.1 or WP_018112028.1 or WP_018112032.1

48. 3-hydroxyacyl-[acyl-carrier-protein] dehydratase (n-C16:1), EC 4.2.1.61
   (R)-3-hydroxy-cis-palm-9-eoyl-[acyl-carrier protein] → H2O + Trans-3-cis-9-palmitoleoyl-[acyl-carrier protein]  (cytosol)
   Genes: WP_018111132.1

49. Enoyl-[acyl-carrier-protein] reductase (NADH) (n-C16:1), EC 1.3.1.9
   H+ + NADH + Trans-3-cis-9-palmitoleoyl-[acyl-carrier protein] → Cis-hexadec-9-enoyl-[acyl-carrier protein] (n-C16:1) + NAD+  (cytosol)
   Genes: WP_018111865.1 or WP_018111949.1

50. 3-oxoacyl-[acyl-carrier-protein] synthase (n-C18:1), EC 2.3.1.179
   H+ + Cis-hexadec-9-enoyl-[acyl-carrier protein] (n-C16:1) + Malonyl-[acyl-carrier protein] → 3-oxo-cis-vacc-11-enoyl-[acyl-carrier protein] + Acyl carrier protein + CO2  (cytosol)
   Genes: WP_018111602.1 or WP_018111779.1 or WP_026174996.1

51. 3-oxoacyl-[acyl-carrier-protein] reductase (n-C18:1), EC 1.1.1.100
   3-oxo-cis-vacc-11-enoyl-[acyl-carrier protein] + H+ + NADPH → (R)-3-hydroxy-cis-vacc-11-enoyl-[acyl-carrier protein] + NADP+  (cytosol)
   Genes: WP_018111510.1 or WP_018111781.1 or WP_018112028.1 or WP_018112032.1

52. 3-hydroxyacyl-[acyl-carrier-protein] dehydratase (n-C18:1), EC 4.2.1.61
   (R)-3-hydroxy-cis-vacc-11-enoyl-[acyl-carrier protein] → H2O + Trans-3-cis-11-vacceoyl-[acyl-carrier protein]  (cytosol)
   Genes: WP_018111132.1

53. Enoyl-[acyl-carrier-protein] reductase (NADH) (n-C18:1), EC 1.3.1.9
   H+ + NADH + Trans-3-cis-11-vacceoyl-[acyl-carrier protein] → NAD+ + Cis-octadec-11-enoyl-[acyl-carrier protein] (n-C18:1)  (cytosol)
   Genes: WP_018111865.1 or WP_018111949.1

54. Enoyl-[acyl-carrier-protein] reductase (NADPH) (n-C18:1), EC 1.3.1.10
   H+ + NADPH + Trans-3-cis-11-vacceoyl-[acyl-carrier protein] → NADP+ + Cis-octadec-11-enoyl-[acyl-carrier protein] (n-C18:1)  (cytosol)
   Genes: WP_018111949.1

55. Enoyl-[acyl-carrier-protein] reductase (NADPH) (n-C16:1), EC 1.3.1.10
   H+ + NADPH + Trans-3-cis-9-palmitoleoyl-[acyl-carrier protein] → Cis-hexadec-9-enoyl-[acyl-carrier protein] (n-C16:1) + NADP+  (cytosol)
   Genes: WP_018111949.1

56. Enoyl-[acyl-carrier-protein] reductase (NADPH) (n-C14:1), EC 1.3.1.10
   H+ + NADPH + Trans-3-cis-7-myristoleoyl-[acyl-carrier protein] → NADP+ + Cis-tetradec-7-enoyl-[acyl-carrier protein] (n-C14:1)  (cytosol)
   Genes: WP_018111949.1

57. Enoyl-[acyl-carrier-protein] reductase (NADPH) (n-C12:1), EC 1.3.1.10
   H+ + NADPH + Trans-3-cis-5-dodecenoyl-[acyl-carrier protein] → Cis-dodec-5-enoyl-[acyl-carrier protein] (n-C12:1) + NADP+  (cytosol)
   Genes: WP_018111949.1

58. Enoyl-[acyl-carrier-protein] reductase (NADPH) (n-C8:0), EC 2.3.1.86
   H+ + NADPH + Trans-Oct-2-enoyl-[acyl-carrier protein] → NADP+ + Octanoyl-ACP (n-C8:0ACP)  (cytosol)
   Genes: WP_018111949.1

59. Enoyl-[acyl-carrier-protein] reductase (NADPH) (n-C6:0), EC 2.3.1.86
   H+ + NADPH + Trans-Hex-2-enoyl-[acyl-carrier protein] → Hexanoyl-ACP (n-C6:0ACP) + NADP+  (cytosol)
   Genes: WP_018111949.1

60. Enoyl-[acyl-carrier-protein] reductase (NADPH) (n-C4:0), EC 2.3.1.86
   But-2-enoyl-[acyl-carrier protein] + H+ + NADPH → Butyryl-ACP (n-C4:0ACP) + NADP+  (cytosol)
   Genes: WP_018111949.1

61. D-alanine-D-alanine ligase (reversible), EC 6.3.2.4
   2 D-Alanine + ATP ⇌ ADP + D-Alanyl-D-alanine + H+ + Phosphate  (cytosol)
   Genes: WP_018110938.1 or WP_018112500.1

62. UDP-N-acetylmuramoyl-L-alanyl-D-glutamyl-meso-2,6-diaminopimeloyl-D-alanyl-D-alanine synthetase, EC 6.3.2.10
   D-Alanyl-D-alanine + ATP + UDP-N-acetylmuramoyl-L-alanyl-D-gamma-glutamyl-meso-2,6-diaminopimelate → ADP + H+ + Phosphate + UDP-N-acetylmuramoyl-L-alanyl-D-glutamyl-meso-2,6-diaminopimeloyl-D-alanyl-D-alanine  (cytosol)
   Genes: WP_083922134.1

63. Phospho-N-acetylmuramoyl-pentapeptide-transferase (meso-2,6-diaminopimelate), EC 2.7.8.13
   Undecaprenyl phosphate + UDP-N-acetylmuramoyl-L-alanyl-D-glutamyl-meso-2,6-diaminopimeloyl-D-alanyl-D-alanine → Undecaprenyl-diphospho-N-acetylmuramoyl-L-alanyl-D-glutamyl-meso-2,6-diaminopimeloyl-D-alanyl-D-alanine + UMP  (cytosol)
   Genes: WP_018112506.1

64. UDP-N-acetylglucosamine-N-acetylmuramyl-(pentapeptide)pyrophosphoryl-undecaprenol N-acetylglucosamine transferase, EC 2.4.1.227
   UDP-N-acetyl-D-glucosamine + Undecaprenyl-diphospho-N-acetylmuramoyl-L-alanyl-D-glutamyl-meso-2,6-diaminopimeloyl-D-alanyl-D-alanine → H+ + Undecaprenyl-diphospho-N-acetylmuramoyl-(N-acetylglucosamine)-L-ala-D-glu-meso-2,6-diaminopimeloyl-D-ala-D-ala + UDP  (cytosol)
   Genes: WP_018112503.1

65. Fatty-acid-CoA ligase (decanoate transport via vectoral Co-A coupling)
   ATP [cytosol] + CoA [cytosol] + Decanoate (n-C10:0) [periplasm] + H+ [periplasm] → AMP [cytosol] + Decanoyl-CoA (n-C10:0CoA) [cytosol] + H+ [cytosol] + Diphosphate [cytosol]
   Genes: WP_018111644.1 or WP_018112031.1 or WP_018112036.1

66. Fatty-acid-CoA ligase (dodecanoate transport via vectoral Co-A coupling)
   ATP [cytosol] + CoA [cytosol] + Dodecanoate (n-C12:0) [periplasm] + H+ [periplasm] → AMP [cytosol] + Dodecanoyl-CoA (n-C12:0CoA) [cytosol] + H+ [cytosol] + Diphosphate [cytosol]
   Genes: WP_018111644.1 or WP_018112031.1 or WP_018112036.1

67. Fatty-acid-CoA ligase (tetradecanoate transport via vectoral Co-A coupling)
   ATP [cytosol] + CoA [cytosol] + H+ [periplasm] + Tetradecanoate (n-C14:0) [periplasm] → AMP [cytosol] + H+ [cytosol] + Diphosphate [cytosol] + Tetradecanoyl-CoA (n-C14:0CoA) [cytosol]
   Genes: WP_018111644.1 or WP_018112031.1 or WP_018112036.1

68. Fatty-acid-CoA thioesterase (tetradecanoate), EC 3.1.2.2
   H2O + Tetradecanoyl-CoA (n-C14:0CoA) → CoA + H+ + Tetradecanoate (n-C14:0)  (cytosol)
   Genes: WP_018110948.1

69. Fatty-acid-CoA ligase (tetradecenoate transport via vectoral Co-A coupling)
   ATP [cytosol] + CoA [cytosol] + H+ [periplasm] + Tetradecenoate (n-C14:1) [periplasm] → AMP [cytosol] + H+ [cytosol] + Diphosphate [cytosol] + Tetradecenoyl-CoA (n-C14:1CoA) [cytosol]
   Genes: WP_018111644.1 or WP_018112031.1 or WP_018112036.1

70. Fatty-acid-CoA ligase (hexadecanoate transport via vectoral Co-A coupling)
   ATP [cytosol] + CoA [cytosol] + H+ [periplasm] + Hexadecanoate (n-C16:0) [periplasm] → AMP [cytosol] + H+ [cytosol] + Palmitoyl-CoA (n-C16:0CoA) [cytosol] + Diphosphate [cytosol]
   Genes: WP_018111644.1 or WP_018112031.1 or WP_018112036.1

71. Fatty-acid-CoA thioesterase (hexadecanoate), EC 3.1.2.22
   H2O + Palmitoyl-CoA (n-C16:0CoA) → CoA + H+ + Hexadecanoate (n-C16:0)  (cytosol)
   Genes: WP_018110948.1

72. Fatty-acid-CoA ligase (hexadecenoate transport via vectoral Co-A coupling)
   ATP [cytosol] + CoA [cytosol] + H+ [periplasm] + Hexadecenoate (n-C16:1) [periplasm] → AMP [cytosol] + H+ [cytosol] + Hexadecenoyl-CoA (n-C16:1CoA) [cytosol] + Diphosphate [cytosol]
   Genes: WP_018111644.1 or WP_018112031.1 or WP_018112036.1

73. Fatty-acid-CoA thioesterase (hexadecenoate)
   H2O + Hexadecenoyl-CoA (n-C16:1CoA) → CoA + H+ + Hexadecenoate (n-C16:1)  (cytosol)
   Genes: WP_018110948.1

74. Fatty-acid-CoA ligase (octadecanoate transport via vectoral Co-A coupling)
   ATP [cytosol] + CoA [cytosol] + H+ [periplasm] + Octadecanoate (n-C18:0) [periplasm] → AMP [cytosol] + H+ [cytosol] + Diphosphate [cytosol] + Stearoyl-CoA (n-C18:0CoA) [cytosol]
   Genes: WP_018111644.1 or WP_018112031.1 or WP_018112036.1

75. Fatty-acid-CoA ligase (octadecenoate transport via vectoral Co-A coupling)
   ATP [cytosol] + CoA [cytosol] + H+ [periplasm] + Octadecenoate (n-C18:1) [periplasm] → AMP [cytosol] + H+ [cytosol] + Octadecenoyl-CoA (n-C18:1CoA) [cytosol] + Diphosphate [cytosol]
   Genes: WP_018111644.1 or WP_018112031.1 or WP_018112036.1

76. Fatty-acid-CoA ligase (hexanoate transport via vectoral Co-A coupling)
   ATP [cytosol] + CoA [cytosol] + H+ [periplasm] + Hexanoate (n-C6:0) [periplasm] → AMP [cytosol] + H+ [cytosol] + Hexanoyl-CoA (n-C6:0CoA) [cytosol] + Diphosphate [cytosol]
   Genes: WP_018111644.1 or WP_018112031.1 or WP_018112036.1

77. Fatty-acid-CoA ligase (octanoate transport via vectoral Co-A coupling)
   ATP [cytosol] + CoA [cytosol] + H+ [periplasm] + Octanoate (n-C8:0) [periplasm] → AMP [cytosol] + H+ [cytosol] + Octanoyl-CoA (n-C8:0CoA) [cytosol] + Diphosphate [cytosol]
   Genes: WP_018111644.1 or WP_018112031.1 or WP_018112036.1

78. Glucosamine-1-phosphate N-acetyltransferase, EC 2.3.1.157
   Acetyl-CoA + D-Glucosamine 1-phosphate → N-Acetyl-D-glucosamine 1-phosphate + CoA + H+  (cytosol)
   Genes: WP_018111088.1

79. UDP-N-acetylglucosamine diphosphorylase, EC 2.7.7.23
   N-Acetyl-D-glucosamine 1-phosphate + H+ + UTP → Diphosphate + UDP-N-acetyl-D-glucosamine  (cytosol)
   Genes: WP_018111088.1

80. UDP-N-acetylglucosamine 1-carboxyvinyltransferase, EC 2.5.1.7
   Phosphoenolpyruvate + UDP-N-acetyl-D-glucosamine → Phosphate + UDP-N-acetyl-3-O-(1-carboxyvinyl)-D-glucosamine  (cytosol)
   Genes: WP_018111655.1

81. UDP-N-acetylenolpyruvoylglucosamine reductase, EC 1.3.1.98
   H+ + NADPH + UDP-N-acetyl-3-O-(1-carboxyvinyl)-D-glucosamine → NADP+ + UDP-N-acetylmuramate  (cytosol)
   Genes: WP_018112501.1

82. UDP-N-acetylmuramoyl-L-alanine synthetase, EC 6.3.2.8
   L-Alanine + ATP + UDP-N-acetylmuramate → ADP + H+ + Phosphate + UDP-N-acetylmuramoyl-L-alanine  (cytosol)
   Genes: WP_018112502.1

83. UDP-N-acetylmuramoyl-L-alanyl-D-glutamate synthetase, EC 6.3.2.9
   ATP + D-Glutamate + UDP-N-acetylmuramoyl-L-alanine → ADP + H+ + Phosphate + UDP-N-acetylmuramoyl-L-alanyl-D-glutamate  (cytosol)
   Genes: WP_018112505.1

84. UDP-N-acetylmuramoyl-L-alanyl-D-glutamyl-meso-2,6-diaminopimelate synthetase, EC 6.3.2.13
   Meso-2,6-Diaminoheptanedioate + ATP + UDP-N-acetylmuramoyl-L-alanyl-D-glutamate → ADP + H+ + Phosphate + UDP-N-acetylmuramoyl-L-alanyl-D-gamma-glutamyl-meso-2,6-diaminopimelate  (cytosol)
   Genes: WP_018111395.1

85. Alpha-D-glucose cytidylyltransferase, EC 2.7.7.33
   CTP + D-Glucose 1-phosphate + H+ ⇌ Diphosphate + CDP-glucose  (cytosol)

86. CDP glucose 4 6 dehydratase, EC 4.2.1.45
   CDP-glucose → H2O + CDP-4-dehydro-6-deoxy-D-glucose  (cytosol)

87. CDP 4 dehydro 6 deoxyglucose reductase
   H+ + NADH + CDP-4-dehydro-6-deoxy-D-glucose → H2O + NAD+ + CDP-4-dehydro-3-6-dideoxy-D-glucose  (cytosol)

88. CDP abequose synthase
   H+ + NADH + CDP-4-dehydro-3-6-dideoxy-D-glucose → NAD+ + CDP-abequose  (cytosol)

89. Glucose-1-phosphate thymidylyltransferase, EC 2.7.7.24
   DTTP + D-Glucose 1-phosphate + H+ → DTDPglucose + Diphosphate  (cytosol)

90. DTDPglucose 4,6-dehydratase, EC 4.2.1.46
   DTDPglucose → DTDP-4-dehydro-6-deoxy-D-glucose + H2O  (cytosol)

91. DTDP-4-dehydrorhamnose 3,5-epimerase, EC 5.1.3.13
   DTDP-4-dehydro-6-deoxy-D-glucose → DTDP-4-dehydro-6-deoxy-L-mannose  (cytosol)

92. DTDP-4-dehydrorhamnose reductase, EC 1.1.1.133
   DTDP-4-dehydro-6-deoxy-L-mannose + H+ + NADPH → DTDP-L-rhamnose + NADP+  (cytosol)

93. UTP-glucose-1-phosphate uridylyltransferase (irreversible), EC 2.7.7.9
   D-Glucose 1-phosphate + H+ + UTP → Diphosphate + UDPglucose  (cytosol)
   Genes: WP_018111069.1

94. Glutamine-fructose-6-phosphate transaminase, EC 2.6.1.16
   D-Fructose 6-phosphate + L-Glutamine → D-Glucosamine 6-phosphate + L-Glutamate  (cytosol)
   Genes: WP_018111964.1 or WP_026175139.1

95. Phosphoglucosamine mutase, EC 5.4.2.10
   D-Glucosamine 1-phosphate ⇌ D-Glucosamine 6-phosphate  (cytosol)
   Genes: WP_018110504.1 or WP_018111632.1

96. Glutamate racemase, EC 5.1.1.3
   D-Glutamate ⇌ L-Glutamate  (cytosol)
   Genes: WP_018111554.1

97. O-antigen Acetyl-Transferase
   Acetyl-CoA + Undecaprenyl diphosphate galactose-rhamnose-mannose-abequose → CoA + Undecaprenyl diphosphate galactose-rhamnose-mannose-abequose-acetyl  (cytosol)

98. Undecaprenyl-diphosphatase
   H2O + Undecaprenyl diphosphate → H+ + Phosphate + Undecaprenyl phosphate  (cytosol)
   Genes: WP_018110403.1

99. Undecaprenyl-diphosphatase (periplasm)
   H2O + Undecaprenyl diphosphate → H+ + Phosphate + Undecaprenyl phosphate  (extracellular space)
   Genes: WP_018110403.1

Subsystem: Cell Envelope Biosynthesis